Organism: Haloarcula limicola. Proteins placed by automatic annotation (unreviewed entries).

Sub-pathway: L-valine from pyruvate
Step 1 of 4: acetolactate synthase (EC 2.2.1.6). Genes: ilvB (KTS45_00640, A0A8J7Y0Y4), ilvN (KTS45_00645, A0A8J7Y5X7)
  2 pyruvate + H(+) = (2S)-2-acetolactate + CO2 [RHEA:25249]
Step 2 of 4: ketol-acid reductoisomerase (NADP(+)) (EC 1.1.1.86); ketol-acid reductoisomerase [NAD(P)(+)] (EC 1.1.1.383); ketol-acid reductoisomerase (NAD(+)) (EC 1.1.1.382). Genes: ilvC (KTS45_00650, A0A8J7Y1Y6)
  (2R)-2,3-dihydroxy-3-methylbutanoate + NADP(+) = (2S)-2-acetolactate + NADPH + H(+) [RHEA:22068]
  (2R,3R)-2,3-dihydroxy-3-methylpentanoate + NADP(+) = (S)-2-ethyl-2-hydroxy-3-oxobutanoate + NADPH + H(+) [RHEA:13493]
  (2R)-2,3-dihydroxy-3-methylbutanoate + NAD(+) = (2S)-2-acetolactate + NADH + H(+) [RHEA:30627]
Step 3 of 4: dihydroxy-acid dehydratase (EC 4.2.1.9). Genes: ilvD (KTS45_12590, A0A8J7Y5C8)
  (2R,3R)-2,3-dihydroxy-3-methylpentanoate = (S)-3-methyl-2-oxopentanoate + H2O [RHEA:27694]
  (2R)-2,3-dihydroxy-3-methylbutanoate = 3-methyl-2-oxobutanoate + H2O [RHEA:24809]
Step 4 of 4: branched-chain-amino-acid transaminase (EC 2.6.1.42). Genes: ilvE (KTS45_14240, A0A8J8C4J7)
  L-isoleucine + 2-oxoglutarate = (S)-3-methyl-2-oxopentanoate + L-glutamate [RHEA:24801]
  L-leucine + 2-oxoglutarate = 4-methyl-2-oxopentanoate + L-glutamate [RHEA:18321]
  L-valine + 2-oxoglutarate = 3-methyl-2-oxobutanoate + L-glutamate [RHEA:24813]

Pathway: L-valine biosynthesis (amino-acid biosynthesis) in Haloarcula limicola.
